Vitamin B6 metabolism - Nasonia vitripennis (jewel wasp)
KEGG pathway nvi00750
Organism: Nasonia vitripennis (jewel wasp) (Eukaryotes > Animals > Insects > Hymenoptera)
Projected from a reference pathway through KEGG orthologs, so not all of it need apply to this organism.
Class: Metabolism > Metabolism of cofactors and vitamins

## Reactions
* 2-Oxo-3-hydroxy-4-phosphobutanoate <=> O-Phospho-4-hydroxy-L-threonine. O-Phospho-4-hydroxy-L-threonine + 2-Oxoglutarate <=> 2-Oxo-3-hydroxy-4-phosphobutanoate + L-Glutamate (R05085, EC 2.6.1.52). Catalysed by phosphoserine aminotransferase: 100116064.
* Pyridoxine phosphate => Pyridoxal phosphate. Pyridoxine phosphate + Oxygen <=> Hydrogen peroxide + Pyridoxal phosphate (R00278, EC 1.4.3.5). Catalysed by pyridoxamine 5'-phosphate oxidase: 100678935, 116417665.
* Pyridoxal => Pyridoxal phosphate. ATP + Pyridoxal <=> ADP + Pyridoxal phosphate (R00174, EC 2.7.1.35). Catalysed by pyridoxine kinase: Pdxk (100123465).
* Pyridoxine <=> Pyridoxal. Pyridoxine + Oxygen <=> Pyridoxal + Hydrogen peroxide (R01711, EC 1.4.3.5). Catalysed by pyridoxamine 5'-phosphate oxidase: 100678935, 116417665.
* Pyridoxine => Pyridoxine phosphate. ATP + Pyridoxine <=> ADP + Pyridoxine phosphate (R01909, EC 2.7.1.35). Catalysed by pyridoxine kinase: Pdxk.
* Pyridoxamine phosphate => Pyridoxal phosphate. Pyridoxamine phosphate + H2O + Oxygen <=> Pyridoxal phosphate + Ammonia + Hydrogen peroxide (R00277, EC 1.4.3.5). Catalysed by pyridoxamine 5'-phosphate oxidase: 100678935, 116417665.
* Pyridoxamine <=> Pyridoxal. Pyridoxamine + H2O + Oxygen <=> Pyridoxal + Ammonia + Hydrogen peroxide (R01710, EC 1.4.3.5). Catalysed by pyridoxamine 5'-phosphate oxidase: 100678935, 116417665.
* Pyridoxamine => Pyridoxamine phosphate. ATP + Pyridoxamine <=> ADP + Pyridoxamine phosphate (R02493, EC 2.7.1.35). Catalysed by pyridoxine kinase: Pdxk.
